Organism: Plautia stali symbiont, genome GCA_000180175.2 (Gammaproteobacteria); 6 of 8 orthologous groups of one pathway present.

- PdxB, 4-phosphoerythronate dehydrogenase (COG1052; EC 1.1.1.290): E05_17100 (BAN96476.1, 330 aa)
  4-phospho-D-erythronate + NAD(+) = (R)-3-hydroxy-2-oxo-4-phosphooxybutanoate + NADH + H(+)
- dxs, Deoxyxylulose-5-phosphate synthase (COG1154; EC 2.2.1.7): E05_49030 (BAN99669.1, 621 aa)
  D-glyceraldehyde 3-phosphate + pyruvate + H(+) = 1-deoxy-D-xylulose 5-phosphate + CO2
- pdxA, 4-hydroxy-L-threonine phosphate dehydrogenase PdxA (COG1995; EC 1.1.1.262): E05_02440 (BAN95010.1, 226 aa), E05_02450 (BAN95011.1, 100 aa), E05_44410 (BAN99207.1, 332 aa)
  4-(phosphooxy)-L-threonine + NAD(+) = 3-amino-2-oxopropyl phosphate + CO2 + NADH
- pdxJ, Pyridoxine 5'-phosphate synthase PdxJ (COG0854; EC 2.6.99.2): E05_27440 (BAN97510.1, 243 aa)
  3-amino-2-oxopropyl phosphate + 1-deoxy-D-xylulose 5-phosphate = pyridoxine 5'-phosphate + phosphate + 2 H2O + H(+)
- pdxK, Pyridoxal/pyridoxine/pyridoxamine kinase (COG2240; EC 2.7.1.35): E05_12910 (BAN96057.1, 48 aa), E05_12920 (BAN96058.1, 198 aa)
  pyridoxal + ATP = pyridoxal 5'-phosphate + ADP + H(+)
- pdxH, Pyridoxine/pyridoxamine 5'-phosphate oxidase (COG0259; EC 1.4.3.5): E05_12890 (BAN96055.1, 218 aa), E05_24400 (BAN97206.1, 141 aa)
  (1) pyridoxamine 5'-phosphate + O2 + H2O = pyridoxal 5'-phosphate + H2O2 + NH4(+). (2) pyridoxine 5'-phosphate + O2 = pyridoxal 5'-phosphate + H2O2
Not found in this genome: SNZ1 (COG0214), SNZ2 (COG0311)

Pathway or system: Pyridoxal phosphate biosynthesis.
